Organism: Tursiops truncatus. Proteins placed by automatic annotation (unreviewed entries).

Sub-pathway: S-methyl-5-thio-alpha-D-ribose 1-phosphate from S-methyl-5'-thioadenosine (phosphorylase route)
Step 1 of 1: S-methyl-5'-thioadenosine phosphorylase (EC 2.4.2.28). Genes: MTAP (A0A2U4BBA0)
  S-methyl-5'-thioadenosine + phosphate = 5-(methylsulfanyl)-alpha-D-ribose 1-phosphate + adenine [RHEA:11852]

Sub-pathway: L-methionine from S-methyl-5-thio-alpha-D-ribose 1-phosphate
Step 1 of 6: S-methyl-5-thioribose-1-phosphate isomerase (EC 5.3.1.23). Genes: MRI1 (A0A6J3R5K9)
  5-(methylsulfanyl)-alpha-D-ribose 1-phosphate = 5-(methylsulfanyl)-D-ribulose 1-phosphate [RHEA:19989]
Step 2 of 6: methylthioribulose 1-phosphate dehydratase (EC 4.2.1.109). Genes: APIP (A0A2U3V9X4)
  5-(methylsulfanyl)-D-ribulose 1-phosphate = 5-methylsulfanyl-2,3-dioxopentyl phosphate + H2O [RHEA:15549]
Step 3 of 6: acireductone synthase (EC 3.1.3.77). Genes: ENOPH1 (A0A2U3V6X6)
  5-methylsulfanyl-2,3-dioxopentyl phosphate + H2O = 1,2-dihydroxy-5-(methylsulfanyl)pent-1-en-3-one + phosphate [RHEA:21700]
Step 5 of 6: acireductone dioxygenase (Fe(2+)-requiring) (EC 1.13.11.54); acireductone dioxygenase (Ni(2+)-requiring) (EC 1.13.11.53). Genes: ADI1 (A0A2U4C0F0)
  1,2-dihydroxy-5-(methylsulfanyl)pent-1-en-3-one + O2 = 4-methylsulfanyl-2-oxobutanoate + formate + 2 H(+) [RHEA:24504]
  1,2-dihydroxy-5-(methylsulfanyl)pent-1-en-3-one + O2 = 3-(methylsulfanyl)propanoate + CO + formate + 2 H(+) [RHEA:14161]

Pathway: L-methionine biosynthesis via salvage pathway (amino-acid biosynthesis) in Tursiops truncatus.
